Organism: Ricinus communis
Source: PlantRegMap
Method: promoter motif matches that lie in conserved elements or pass the FunTFBS conservation filter

Targets with a functional binding site (FunTFBS) (26):
29929.t000058, 29842.t000196, 30162.t000031, 30025.t000026, 30174.t000372, 29761.t000002, 30147.t000282, 30054.t000009, 29724.t000020, 29929.t000057, 30170.t000501, 28962.t000002, 30170.t000176, 29742.t000002, 29666.t000058, 30128.t000514, 30152.t000013, 30074.t000088, 29889.t000097, 28166.t000017, 28166.t000005, 30131.t000247, 28644.t000037, 30190.t000150, 29706.t000041,
29889.t000073

Targets with a motif in a conserved element (148):
27504.t000029, 27538.t000015, 27758.t000016, 27798.t000033, 27810.t000039, 27893.t000008, 27985.t000050, 28076.t000006, 28202.t000006, 28226.t000036, 28320.t000054, 28401.t000005, 28492.t000020, 28578.t000001, 28738.t000005, 28802.t000005, 28833.t000003, 28966.t000011, 29092.t000006, 29154.t000008, 29568.t000014, 29576.t000006, 29589.t000065, 29633.t000010, 29634.t000010,
29634.t000097, 29641.t000021, 29641.t000022, 29646.t000023, 29647.t000108, 29648.t000086, 29661.t000006, 29669.t000003, 29678.t000014, 29681.t000048, 29701.t000010, 29703.t000019, 29706.t000039, 29709.t000055, 29726.t000048, 29726.t000055, 29728.t000015, 29729.t000109, 29729.t000110, 29729.t000112, 29737.t000008, 29738.t000013, 29739.t000082, 29739.t000084, 29739.t000167,
29742.t000046, 29745.t000013, 29751.t000085, 29751.t000097, 29765.t000010, 29794.t000024, 29794.t000104, 29827.t000106, 29838.t000059, 29842.t000043, 29842.t000147, 29844.t000199, 29844.t000205, 29848.t000237, 29848.t000246, 29848.t000247, 29851.t000027, 29851.t000054, 29851.t000063, 29864.t000035, 29867.t000007, 29872.t000030, 29884.t000006, 29889.t000060, 29889.t000185,
29901.t000006, 29908.t000125, 29908.t000131, 29908.t000132, 29908.t000199, 29908.t000245, 29912.t000132, 29912.t000196, 29912.t000222, 29917.t000065, 29917.t000081, 29929.t000109, 29929.t000172, 29929.t000216, 29933.t000019, 29983.t000154, 30008.t000009, 30008.t000023, 30039.t000004, 30060.t000021, 30068.t000099, 30068.t000115, 30072.t000060, 30075.t000053, 30076.t000008,
30076.t000118, 30076.t000185, 30076.t000227, 30093.t000004, 30099.t000113, 30115.t000013, 30128.t000096, 30128.t000318, 30128.t000365, 30128.t000393, 30128.t000489, 30131.t000183, 30138.t000095, 30138.t000212, 30142.t000031, 30143.t000018, 30147.t000146, 30147.t000323, 30147.t000548, 30149.t000007, 30162.t000006, 30162.t000045, 30169.t000111, 30169.t000364, 30170.t000008,
30170.t000014, 30170.t000100, 30170.t000282, 30170.t000326, 30170.t000562, 30170.t000584, 30170.t000791, 30174.t000321, 30174.t000353, 30174.t000489, 30178.t000014, 30184.t000018, 30190.t000058, 30190.t000120, 30190.t000222, 30190.t000416, 30190.t000572, 30204.t000005, 30204.t000020, 30213.t000014, 30221.t000034, 30225.t000036, 30226.t000069

Regulon: 28035.t000005 targets
